Coenzyme A biosynthesis in Caldivirga maquilingensis IC-167

Class: Cofactor biosynthesis. Proteins placed by automatic annotation (unreviewed entries).

Sub-pathway: CoA from (R)-pantothenate
Step 3 of 5: phosphopantothenoylcysteine decarboxylase (EC 4.1.1.36); phosphopantothenate--cysteine ligase (CTP) (EC 6.3.2.5). Genes: coaBC (Cmaq_1701, A8MAE7)
  N-[(R)-4-phosphopantothenoyl]-L-cysteine + H(+) = (R)-4'-phosphopantetheine + CO2 [RHEA:16793]
  (R)-4'-phosphopantothenate + L-cysteine + CTP = N-[(R)-4-phosphopantothenoyl]-L-cysteine + CMP + diphosphate + H(+) [RHEA:19397]
Step 4 of 5: pantetheine-phosphate adenylyltransferase (EC 2.7.7.3). Genes: coaD (Cmaq_1528, A8M9D2)
  (R)-4'-phosphopantetheine + ATP + H(+) = 3'-dephospho-CoA + diphosphate [RHEA:19801]

Not placed at a step:
Member: 4-phosphopantoate--beta-alanine ligase (EC 6.3.2.36). Genes: Cmaq_1781 (A8MAX5)
  (R)-4-phosphopantoate + beta-alanine + ATP = (R)-4'-phosphopantothenate + AMP + diphosphate + H(+) [RHEA:27930]
Member: pantoate kinase (EC 2.7.1.169). Genes: Cmaq_1785 (A8MAX9)
  (R)-pantoate + ATP = (R)-4-phosphopantoate + ADP + H(+) [RHEA:28246]
Member: 2-dehydropantoate 2-reductase (EC 1.1.1.169). Genes: Cmaq_1786 (A8MAY0)
  (R)-pantoate + NAD(+) = 2-dehydropantoate + NADH + H(+) [RHEA:61292]
  (R)-pantoate + NADP(+) = 2-dehydropantoate + NADPH + H(+) [RHEA:16233]
